Organism: Durio zibethinus
Source: MapMan bin assignment (PLAZA 5.0)

Genes assigned to this bin (2):
- Duzib168G2307
- Duzib150G1564

MapMan bin: RNA biosynthesis > RNA polymerase II-dependent transcription > transcription initiation > TFIIa basal transcription factor heterodimer > large subunit
Identifier: 15.3.3.1.1
Parent bin: RNA biosynthesis > RNA polymerase II-dependent transcription > transcription initiation > TFIIa basal transcription factor heterodimer
